Carbohydrate-active enzymes of one genome, by CAZy family (locus or protein name [GenBank protein]).
Glycoside Hydrolases (GH) in 46 proteins; GlycosylTransferases (GT) in 49 proteins; Polysaccharide Lyases (PL) in 2 proteins; Carbohydrate Esterases (CE) in 6 proteins; Carbohydrate-Binding Modules (CBM) in 8 proteins

GH1 (2): ACAG98_11165 [XTK11498.1]; ACAG98_04250 [XTK12968.1]
GH2 (3): ACAG98_10505 [XTK11370.1]; ACAG98_01615 [XTK12475.1]; ACAG98_00640 [XTK12289.1]
GH3 (3): ACAG98_01285 (fragment) [XTK13623.1]; ACAG98_04585 [XTK13030.1]; ACAG98_05055 [XTK13121.1]
GH4 (1): ACAG98_01580 [XTK12468.1]
GH5+CBM2 (1): ACAG98_12005 [XTK11657.1]
GH10 (2): ACAG98_08345 [XTK10956.1]; ACAG98_03975 [XTK12917.1]
GH13 (8): ACAG98_07070 (TreZ) [XTK13502.1]; ACAG98_07075 (TreY) [XTK13503.1]; ACAG98_11810 (TreS) [XTK11620.1]; ACAG98_06895 [XTK13570.1]; ACAG98_08550 (TreS) [XTK10995.1]; ACAG98_02400 [XTK12621.1]; ACAG98_12465 [XTK11741.1]; ACAG98_13855 [XTK11994.1]
GH15 (2): ACAG98_04000 [XTK12922.1]; ACAG98_05220 [XTK13153.1]
GH18 (1): ACAG98_00415 [XTK12245.1]
GH26 (3): ACAG98_11185 (OpgC) [XTK11502.1]; ACAG98_13335 [XTK11901.1]; ACAG98_13330 [XTK11900.1]
GH28 (1): ACAG98_14250 [XTK12066.1]
GH32 (4): ACAG98_01815 [XTK12513.1]; ACAG98_01840 [XTK12517.1]; ACAG98_01810 [XTK12512.1]; ACAG98_02895 [XTK12712.1]
GH35 (1): ACAG98_13375 [XTK11909.1]
GH36 (1): ACAG98_01415 [XTK12436.1]
GH38 (2): ACAG98_06185 [XTK13334.1]; ACAG98_01575 [XTK12467.1]
GH51 (1): ACAG98_01360 [XTK12425.1]
GH68 (1): ACAG98_02900 [XTK12713.1]
GH114 (1): ACAG98_02065 [XTK12559.1]
GH127 (1): ACAG98_03790 [XTK12881.1]
GHnc (1): ACAG98_01515 [XTK12455.1]
GT1 (4): ACAG98_00820 [XTK12321.1]; ACAG98_01795 [XTK12509.1]; ACAG98_01385 [XTK12430.1]; ACAG98_02195 [XTK12585.1]
GT2 (13): ACAG98_07990 (fragment) [XTK10889.1]; ACAG98_11200 [XTK11505.1]; ACAG98_04955 [XTK13102.1]; ACAG98_04925 [XTK13096.1]; ACAG98_04930 [XTK13097.1]; ACAG98_04945 [XTK13100.1]; ACAG98_14220 [XTK12060.1]; ACAG98_11390 [XTK11541.1]; ACAG98_06280 [XTK13353.1]; ACAG98_10340 [XTK11337.1]; ACAG98_06640 [XTK13422.1]; ACAG98_04940 [XTK13099.1]; ACAG98_11515 [XTK11564.1]
GT2+GT2 (1): ACAG98_03960 [XTK12915.1]
GT4 (13): ACAG98_02190 [XTK12584.1]; ACAG98_08540 [XTK10993.1]; ACAG98_14670 [XTK12146.1]; ACAG98_03930 [XTK12909.1]; ACAG98_07940 [XTK10880.1]; ACAG98_13315 [XTK11897.1]; ACAG98_07965 [XTK10884.1]; ACAG98_03355 [XTK12799.1]; ACAG98_04880 [XTK13087.1]; ACAG98_03360 [XTK12800.1]; ACAG98_04715 [XTK13056.1]; ACAG98_03920 [XTK12907.1]; ACAG98_08570 (GlgA) [XTK10999.1]
GT9 (3): ACAG98_13345 [XTK11903.1]; ACAG98_13305 [XTK13601.1]; ACAG98_13255 [XTK11887.1]
GT20 (1): ACAG98_05285 [XTK13166.1]
GT28 (1): ACAG98_09290 (MurG) [XTK11134.1]
GT35 (1): ACAG98_06900 (GlgP) [XTK13469.1]
GT39 (1): ACAG98_11825 [XTK11623.1]
GT51 (2): ACAG98_04440 [XTK13003.1]; ACAG98_04420 [XTK13000.1]
GT94 (1): ACAG98_03965 [XTK12916.1]
GT119 (2): ACAG98_00105 [XTK12187.1]; ACAG98_09295 (FtsW) [XTK11135.1]
GTnc (6): ACAG98_13310 [XTK11896.1]; ACAG98_06290 [XTK13355.1]; ACAG98_07980 [XTK10887.1]; ACAG98_05000 [XTK13111.1]; ACAG98_02545 [XTK12646.1]; ACAG98_03540 [XTK12833.1]
PL1 (1): ACAG98_13350 [XTK11904.1]
PLnc (1): ACAG98_03905 (fragment) [XTK12904.1]
CE7 (1): ACAG98_00840 [XTK12325.1]
CE8+CE8+CE8 (2): ACAG98_01225 [XTK12399.1]; ACAG98_01220 (fragment) [XTK12398.1]
CE9 (1): ACAG98_10615 (NagA) [XTK11392.1]
CE14 (2): ACAG98_11130 (McA) [XTK11491.1]; ACAG98_10835 [XTK11436.1]
CBM22+GH10 (1): ACAG98_08350 [XTK10957.1]
CBM48+GH13 (4): ACAG98_06910 [XTK13471.1]; ACAG98_03615 (GlgX) [XTK12848.1]; ACAG98_06890 (GlgB) [XTK13468.1]; ACAG98_07080 (GlgX) [XTK13504.1]
CBM50+CBM50+CBM50+GH184 (1): ACAG98_09355 [XTK11147.1]
CBM63 (1): ACAG98_00725 (fragment) [XTK13619.1]

This is Clavibacter nebraskensis CN26.